Organism: Equus caballus

Receptors in cell-cell communication lists:
- LRP1: listed by ConnectomeDB2025; inferred from the human pair; PMID 36028175

Ligand: TNFAIP6